A KEGG organism pathway
Organism: Oreochromis niloticus (Nile tilapia) (Eukaryotes > Animals > Fishes > other Teleostei)
Projected from a reference pathway through KEGG orthologs, so not all of it need apply to this organism.

[Reaction sequence 1]
(1) L-Tyrosine => 3-(4-Hydroxyphenyl)pyruvate. L-Tyrosine + 2-Oxoglutarate <=> 3-(4-Hydroxyphenyl)pyruvate + L-Glutamate (R00734, EC 2.6.1.1, 2.6.1.5). Catalysed by tyrosine aminotransferase: tat (100703949); aspartate aminotransferase, cytoplasmic: 100691210, got1 (100691284), got1l1 (100703097); aspartate aminotransferase, mitochondrial: got2 (100706906). Alternatively: L-Tyrosine + H2O + Oxygen <=> 3-(4-Hydroxyphenyl)pyruvate + Ammonia + Hydrogen peroxide (R00729, EC 1.4.3.2). Catalysed by L-amino-acid oxidase: 100695605, il4i1 (100697201), 100703044, 100703315, 100707943.
(2) 3-(4-Hydroxyphenyl)pyruvate => Homogentisate. 3-(4-Hydroxyphenyl)pyruvate + Oxygen <=> Homogentisate + CO2 (R02521, EC 1.13.11.27). Catalysed by 4-hydroxyphenylpyruvate dioxygenase: hpdb (100693609), hpda (100698438).
(3) Homogentisate => 4-Maleylacetoacetate. Homogentisate + Oxygen <=> 4-Maleylacetoacetate (R02519, EC 1.13.11.5). Catalysed by homogentisate 1,2-dioxygenase: hgd (100707530).
(4) 4-Maleylacetoacetate <=> 4-Fumarylacetoacetate (R03181, EC 5.2.1.2). Catalysed by maleylacetoacetate isomerase: gstz1 (100709090).
(5) 4-Fumarylacetoacetate => Acetoacetate + Fumarate. Acetoacetate + Fumarate <=> 4-Fumarylacetoacetate + H2O (R01364, EC 3.7.1.2). Catalysed by fumarylacetoacetase: fah (100705512).

[Reaction sequence 2]
(1) L-Tyrosine => 3,4-Dihydroxy-L-phenylalanine. L-Tyrosine + Oxygen <=> 3,4-Dihydroxy-L-phenylalanine + H2O (R00731, EC 1.14.18.1). Catalysed by tyrosinase: 100700374, tyr (100707700). Alternatively: Tetrahydrobiopterin + L-Tyrosine + Oxygen <=> 3,4-Dihydroxy-L-phenylalanine + Dihydrobiopterin + H2O (R01815, EC 1.14.16.2). Catalysed by tyrosine 3-monooxygenase: th2 (100702996), th (100708687).
(2) 3,4-Dihydroxy-L-phenylalanine => Dopamine. 3,4-Dihydroxy-L-phenylalanine <=> Dopamine + CO2 (R02080, EC 4.1.1.28). Catalysed by aromatic-L-amino-acid/L-tryptophan decarboxylase: ddc (100703971).
(3) Dopamine => L-Noradrenaline. Dopamine + 2 Ascorbate + Oxygen <=> L-Noradrenaline + 2 Monodehydroascorbate + H2O (R02535, EC 1.14.17.1). Catalysed by dopamine beta-monooxygenase: dbh (100708156).
(4) L-Noradrenaline => L-Adrenaline. S-Adenosyl-L-methionine + L-Noradrenaline <=> S-Adenosyl-L-homocysteine + L-Adrenaline (R02533, EC 2.1.1.28). Catalysed by phenylethanolamine N-methyltransferase: pnmt (100704948).

[Reaction sequence 3]
(1) L-Tyrosine => 3-Iodo-L-tyrosine. Hydroiodic acid + 3-Iodo-L-tyrosine <=> Iodine + L-Tyrosine (R03539, EC 1.11.1.8). Catalysed by thyroid peroxidase: epx (100692514), tpo (100700906).
(2) 3-Iodo-L-tyrosine => 3,5-Diiodo-L-tyrosine. Hydroiodic acid + 3,5-Diiodo-L-tyrosine <=> 3-Iodo-L-tyrosine + Iodine (R03973, EC 1.11.1.8). Catalysed by thyroid peroxidase: epx, tpo.
(3) 3,5-Diiodo-L-tyrosine => Triiodothyronine. 3-Iodo-L-tyrosine + 3,5-Diiodo-L-tyrosine + Hydrogen peroxide <=> Triiodothyronine + Dehydroalanine + 2 H2O (R03953, EC 1.11.1.8). Catalysed by thyroid peroxidase: epx, tpo.
(4) From the product of step 2: 3,5-Diiodo-L-tyrosine => Thyroxine. 2 3,5-Diiodo-L-tyrosine + Hydrogen peroxide <=> Thyroxine + Dehydroalanine + 2 H2O (R03208, EC 1.11.1.8). Catalysed by thyroid peroxidase: epx, tpo.

[Further reactions]
- 3,4-Dihydroxyphenylacetaldehyde => 3,4-Dihydroxyphenylacetate. 3,4-Dihydroxyphenylacetaldehyde + NAD+ + H2O <=> 3,4-Dihydroxyphenylacetate + NADH + H+ (R03300, EC 1.2.1.5). Catalysed by aldehyde dehydrogenase (NAD(P)+): aldh3b1 (100700559), aldh3b4 (100709454).
- 3,4-Dihydroxyphenylacetate => Homovanillate. S-Adenosyl-L-methionine + 3,4-Dihydroxyphenylacetate <=> S-Adenosyl-L-homocysteine + Homovanillate (R03304, EC 2.1.1.6). Catalysed by catechol O-methyltransferase: comtb (100693237), tomt (100705770), 100711558.
- 3,4-Dihydroxyphenylacetaldehyde => 3,4-Dihydroxyphenylacetate. 3,4-Dihydroxyphenylacetaldehyde + NADP+ + H2O <=> 3,4-Dihydroxyphenylacetate + NADPH + H+ (R03302, EC 1.2.1.5). Catalysed by aldehyde dehydrogenase (NAD(P)+): aldh3b1, aldh3b4.
- L-Dopachrome <=> 5,6-Dihydroxyindole-2-carboxylate (R03673, EC 5.3.3.12). Catalysed by dopachrome tautomerase: dct (100693792).
- 5,6-Dihydroxyindole-2-carboxylate => 5,6-Indolequinone-2-carboxylic acid. 2 5,6-Dihydroxyindole-2-carboxylate + Oxygen <=> 2 5,6-Indolequinone-2-carboxylic acid + 2 H2O (R08965, EC 1.14.18.-). Catalysed by tyrosinase-related protein 1: tyrp1b (100711224), tyrp1 (100711312).
- 5,6-Dihydroxyindole => Indole-5,6-quinone. 2 5,6-Dihydroxyindole + Oxygen <=> 2 Indole-5,6-quinone + 2 H2O (R04884, EC 1.14.18.1). Catalysed by tyrosinase: 100700374, tyr.
- L-Tyrosine => Tyramine. L-Tyrosine <=> Tyramine + CO2 (R00736, EC 4.1.1.28). Catalysed by aromatic-L-amino-acid/L-tryptophan decarboxylase: ddc.
- Tyramine => 4-Hydroxyphenylacetaldehyde. Tyramine + H2O + Oxygen <=> 4-Hydroxyphenylacetaldehyde + Ammonia + Hydrogen peroxide (R02382, EC 1.4.3.21, 1.4.3.4). Catalysed by monoamine oxidase: si:ch211-127i16.2 (100706625), 100711847, 102077099, 109197600; primary-amine oxidase: aoc2 (100705916).
- 4-Hydroxyphenylacetaldehyde <=> 4-Hydroxyphenylacetate. 4-Hydroxyphenylacetaldehyde + NAD+ + H2O <=> 4-Hydroxyphenylacetate + NADH + H+ (R02695, EC 1.2.1.5). Catalysed by aldehyde dehydrogenase (NAD(P)+): aldh3b1, aldh3b4.
- 3-Fumarylpyruvate => Pyruvate + Fumarate. 3-Fumarylpyruvate + H2O <=> Fumarate + Pyruvate (R01085, EC 3.7.1.5). Catalysed by acylpyruvate hydrolase: fahd1 (100700050).
- Gentisate aldehyde => 2,5-Dihydroxybenzoate. 2,5-Dihydroxybenzoate + Hydrogen peroxide <=> Gentisate aldehyde + Oxygen + H2O (R02657, EC 1.2.3.1). Catalysed by aldehyde oxidase: aox6 (100708434).
- 4-Hydroxyphenylacetaldehyde <=> 4-Hydroxyphenylacetate. 4-Hydroxyphenylacetaldehyde + NADP+ + H2O <=> 4-Hydroxyphenylacetate + NADPH + H+ (R02697, EC 1.2.1.5). Catalysed by aldehyde dehydrogenase (NAD(P)+): aldh3b1, aldh3b4.
- L-Tyrosine => Dopaquinone. 3,4-Dihydroxy-L-phenylalanine + L-Tyrosine + Oxygen <=> Dopaquinone + 3,4-Dihydroxy-L-phenylalanine + H2O (R02078, EC 1.14.18.1). Catalysed by tyrosinase: 100700374, tyr.
- 3-(4-Hydroxyphenyl)pyruvate <=> 2-Hydroxy-3-(4-hydroxyphenyl)propenoate (R03342, EC 5.3.2.1). Catalysed by phenylpyruvate tautomerase: mif (100705586).
- Dopamine => 3,4-Dihydroxyphenylacetaldehyde. Dopamine + H2O + Oxygen <=> 3,4-Dihydroxyphenylacetaldehyde + Ammonia + Hydrogen peroxide (R04300, EC 1.4.3.21, 1.4.3.4). Catalysed by monoamine oxidase: si:ch211-127i16.2, 100711847, 102077099, 109197600; primary-amine oxidase: aoc2.
- Dopamine => 3-Methoxytyramine. S-Adenosyl-L-methionine + Dopamine <=> S-Adenosyl-L-homocysteine + 3-Methoxytyramine (R04301, EC 2.1.1.6). Catalysed by catechol O-methyltransferase: comtb, tomt, 100711558.
- 3-Methoxytyramine => 3-Methoxy-4-hydroxyphenylacetaldehyde. 3-Methoxytyramine + H2O + Oxygen <=> 3-Methoxy-4-hydroxyphenylacetaldehyde + Hydrogen peroxide + Ammonia (R04890, EC 1.4.3.4). Catalysed by monoamine oxidase: si:ch211-127i16.2, 100711847, 102077099, 109197600.
- 3-Methoxy-4-hydroxyphenylacetaldehyde => Homovanillate. 3-Methoxy-4-hydroxyphenylacetaldehyde + NAD+ + H2O <=> Homovanillate + NADH + H+ (R04888, EC 1.2.1.5). Catalysed by aldehyde dehydrogenase (NAD(P)+): aldh3b1, aldh3b4.
- 3-Methoxy-4-hydroxyphenylacetaldehyde => Homovanillate. 3-Methoxy-4-hydroxyphenylacetaldehyde + NADP+ + H2O <=> Homovanillate + NADPH + H+ (R04889, EC 1.2.1.5). Catalysed by aldehyde dehydrogenase (NAD(P)+): aldh3b1, aldh3b4.
- L-Noradrenaline => 3,4-Dihydroxymandelaldehyde. L-Noradrenaline + H2O + Oxygen <=> 3,4-Dihydroxymandelaldehyde + Ammonia + Hydrogen peroxide (R02532, EC 1.4.3.4). Catalysed by monoamine oxidase: si:ch211-127i16.2, 100711847, 102077099, 109197600.
- 3,4-Dihydroxymandelaldehyde <=> 3,4-Dihydroxymandelate. 3,4-Dihydroxymandelaldehyde + NAD+ + H2O <=> 3,4-Dihydroxymandelate + NADH + H+ (R04882, EC 1.2.1.5). Catalysed by aldehyde dehydrogenase (NAD(P)+): aldh3b1, aldh3b4.
- 3,4-Dihydroxymandelate <=> 3-Methoxy-4-hydroxymandelate. S-Adenosyl-L-methionine + 3,4-Dihydroxymandelate <=> S-Adenosyl-L-homocysteine + 3-Methoxy-4-hydroxymandelate (R04887, EC 2.1.1.6). Catalysed by catechol O-methyltransferase: comtb, tomt, 100711558.
- 3,4-Dihydroxymandelaldehyde <=> 3,4-Dihydroxymandelate. 3,4-Dihydroxymandelaldehyde + NADP+ + H2O <=> 3,4-Dihydroxymandelate + NADPH + H+ (R04883, EC 1.2.1.5). Catalysed by aldehyde dehydrogenase (NAD(P)+): aldh3b1, aldh3b4.
- L-Noradrenaline => L-Normetanephrine. S-Adenosyl-L-methionine + L-Noradrenaline <=> S-Adenosyl-L-homocysteine + L-Normetanephrine (R02534, EC 2.1.1.6). Catalysed by catechol O-methyltransferase: comtb, tomt, 100711558.
- L-Normetanephrine => 3-Methoxy-4-hydroxyphenylglycolaldehyde. L-Normetanephrine + H2O + Oxygen <=> 3-Methoxy-4-hydroxyphenylglycolaldehyde + Ammonia + Hydrogen peroxide (R04893, EC 1.4.3.4). Catalysed by monoamine oxidase: si:ch211-127i16.2, 100711847, 102077099, 109197600.
- 3-Methoxy-4-hydroxyphenylglycolaldehyde => 3-Methoxy-4-hydroxymandelate. 3-Methoxy-4-hydroxyphenylglycolaldehyde + NAD+ + H2O <=> 3-Methoxy-4-hydroxymandelate + NADH + H+ (R04891, EC 1.2.1.5). Catalysed by aldehyde dehydrogenase (NAD(P)+): aldh3b1, aldh3b4.
- 3-Methoxy-4-hydroxyphenylglycolaldehyde => 3-Methoxy-4-hydroxymandelate. 3-Methoxy-4-hydroxyphenylglycolaldehyde + NADP+ + H2O <=> 3-Methoxy-4-hydroxymandelate + NADPH + H+ (R04892, EC 1.2.1.5). Catalysed by aldehyde dehydrogenase (NAD(P)+): aldh3b1, aldh3b4.
- L-Adrenaline => 3,4-Dihydroxymandelaldehyde. L-Adrenaline + H2O + Oxygen <=> 3,4-Dihydroxymandelaldehyde + Methylamine + Hydrogen peroxide (R02919, EC 1.4.3.4). Catalysed by monoamine oxidase: si:ch211-127i16.2, 100711847, 102077099, 109197600.
- L-Adrenaline => L-Metanephrine. S-Adenosyl-L-methionine + L-Adrenaline <=> S-Adenosyl-L-homocysteine + L-Metanephrine (R02920, EC 2.1.1.6). Catalysed by catechol O-methyltransferase: comtb, tomt, 100711558.
- L-Metanephrine => 3-Methoxy-4-hydroxyphenylglycolaldehyde. L-Metanephrine + H2O + Oxygen <=> 3-Methoxy-4-hydroxyphenylglycolaldehyde + Hydrogen peroxide + Methylamine (R04894, EC 1.4.3.4). Catalysed by monoamine oxidase: si:ch211-127i16.2, 100711847, 102077099, 109197600.
- 3,4-Dihydroxyphenylethyleneglycol <=> 3,4-Dihydroxymandelaldehyde. 3,4-Dihydroxyphenylethyleneglycol + NAD+ <=> 3,4-Dihydroxymandelaldehyde + NADH + H+ (R04880, EC 1.1.1.1). Catalysed by S-(hydroxymethyl)glutathione dehydrogenase / alcohol dehydrogenase: 100695823, 100702001, 100702265, 100702534, 100702802, 100706008.
- 3,4-Dihydroxyphenylethyleneglycol => 3-Methoxy-4-hydroxyphenylethyleneglycol. S-Adenosyl-L-methionine + 3,4-Dihydroxyphenylethyleneglycol <=> S-Adenosyl-L-homocysteine + 3-Methoxy-4-hydroxyphenylethyleneglycol (R04881, EC 2.1.1.6). Catalysed by catechol O-methyltransferase: comtb, tomt, 100711558.

[Compounds on the reference map, across all species]
Pyruvate; Succinate; L-Tyrosine; Fumarate; Phenol; Acetoacetate; Succinate semialdehyde; 3,4-Dihydroxy-L-phenylalanine; Tyramine; Hydroquinone; Homogentisate; L-Noradrenaline; 2,5-Dihydroxybenzoate; 4-Hydroxyphenylacetate; L-Adrenaline; 4-Coumarate; Dopaquinone; 4-Maleylacetoacetate; 3,5-Diiodo-L-tyrosine; 4-Fumarylacetoacetate; 3,4-Dihydroxyphenylacetate; 3-(4-Hydroxyphenyl)pyruvate; Maleic acid; L-Dopachrome; Thyroxine; Rosmarinate; Maleylpyruvate; N-Methyltyramine; Triiodothyronine; 3-Fumarylpyruvate; 3-Iodo-L-tyrosine; 2-Oxohept-3-enedioate; 4-Chlorophenylacetate; Dopamine; 4-Hydroxyphenylacetaldehyde; (R)-3-(4-Hydroxyphenyl)lactate; 3,4-Dihydroxyphenylacetaldehyde; 3-(3,4-Dihydroxyphenyl)pyruvate; 5-Carboxy-2-oxohept-3-enedioate; 5,6-Dihydroxyindole-2-carboxylate; 5-Carboxymethyl-2-hydroxymuconate; 3-Amino-3-(4-hydroxyphenyl)propanoate; 2-Hydroxy-5-carboxymethylmuconate semialdehyde; 4-(L-Alanin-3-yl)-2-hydroxy-cis,cis-muconate 6-semialdehyde; 5-(L-Alanin-3-yl)-2-hydroxy-cis,cis-muconate 6-semialdehyde; 4-Hydroxyphenylacetyl-CoA; 2-Hydroxy-3-(4-hydroxyphenyl)propenoate; 3,4-Dihydroxyphenylethyleneglycol; 3,4-Dihydroxymandelaldehyde; 5,6-Dihydroxyindole; Indole-5,6-quinone; 3,4-Dihydroxymandelate; 3-Methoxy-4-hydroxyphenylacetaldehyde; Homovanillate; 3-Methoxy-4-hydroxyphenylglycolaldehyde; 3-Methoxy-4-hydroxymandelate; Gentisate aldehyde; 3-Methoxytyramine; L-Metanephrine; L-Normetanephrine; 3-Hydroxyphenylacetate; 3-Methoxy-4-hydroxyphenylethyleneglycol; 4-Hydroxyphenylacetylglutamic acid; p-Hydroxyphenylacetylglycine; 2-Hydroxyhepta-2,4-dienedioate; 2-Carboxy-2,3-dihydro-5,6-dihydroxyindole; 4-Hydroxyphenylethanol; Salidroside; Stizolobate; Stizolobinate; Hordenine; 2,4-Dihydroxyhept-2-enedioate; 3,4-Dihydroxyphenylpropanoate; Cysteinyldopa; Phaeomelanin; Eumelanin; 5,6-Indolequinone-2-carboxylic acid; (R)-3-(3,4-Dihydroxyphenyl)lactate; Atromentin

Name of this pathway: Tyrosine metabolism - Oreochromis niloticus (Nile tilapia)
KEGG pathway onl00350
Class: Metabolism > Amino acid metabolism

[Modules complete in this genome]
- Thyroid hormone biosynthesis, tyrosine => triiodothyronine/thyroxine (M00043)
- Catecholamine biosynthesis, tyrosine => dopamine => noradrenaline => adrenaline (M00042)
- Tyrosine degradation, tyrosine => homogentisate (M00044)

[Related pathways]
- Citrate cycle (TCA cycle); Phenylalanine metabolism; Phenylalanine, tyrosine and tryptophan biosynthesis; Pyruvate metabolism; Butanoate metabolism
